Protoheme biosynthesis in Crateriforma conspicua

Class: Porphyrin-containing compound metabolism. Proteins placed by automatic annotation (unreviewed entries).

Sub-pathway: protoheme from protoporphyrin-IX
Step 1 of 1: protoporphyrin ferrochelatase (EC 4.98.1.1); coproporphyrin ferrochelatase (EC 4.99.1.9). Genes: hemH (Pan14r_47540, A0A5C5YBD6)
  heme b + 2 H(+) = protoporphyrin IX + Fe(2+) [RHEA:22584]
  Fe-coproporphyrin III + 2 H(+) = coproporphyrin III + Fe(2+) [RHEA:49572]

Not placed at a step:
Member: coproporphyrinogen III oxidase (coproporphyrin-forming) (EC 1.3.3.15). Genes: hemY_2 (Pan14r_44410, A0A5C5YAH4), hemY_1 (Pan14r_40020, A0A5C5YBA6)
  coproporphyrinogen III + 3 O2 = coproporphyrin III + 3 H2O2 [RHEA:43436]
